Organism: Novosphingobium ginsenosidimutans. Proteins placed by automatic annotation (unreviewed entries).

Other members. Genes: FRF71_01005 (A0A5B8RZC1)

Pathway: protein glycosylation (protein modification) in Novosphingobium ginsenosidimutans.
